One subsystem of EMBL GEMs Nonomuraea candida NRRL B 24552, a genome-scale metabolic model of Nonomuraea candida NRRL B 24552: 4 reactions.
The model file names no subsystems; reactions are grouped by the subsystem or pathway that their identifiers have in BiGG, VMH, KEGG or MetaCyc, so a group may be only a fragment of its pathway.

1. Galactosyltransferase LPS O antigen biosynthesis
   Undecaprenyl phosphate + UDPgalactose → UMP + Undecaprenyl-diphosphate-galactose  (cytosol)

2. Rhamnosyl transferase LPS O antigen biosynthesis
   DTDP-L-rhamnose + Undecaprenyl-diphosphate-galactose → DTDP + H+ + Undecaprenyl-diphosphate-galactose-rhamnose  (cytosol)

3. Mannosyl transferase LPS O antigen biosynthesis
   GDP-D-mannose + Undecaprenyl-diphosphate-galactose-rhamnose → GDP + H+ + Undecaprenyl-diphosphate-galactose-rhamnose-mannose  (cytosol)

4. Abequosyl transferase LPS O antigen biosynthesis
   Undecaprenyl-diphosphate-galactose-rhamnose-mannose + CDP-abequose → CDP + H+ + Undecaprenyl diphosphate galactose-rhamnose-mannose-abequose  (cytosol)

Subsystem: Lipopolysaccharide Biosynthesis / Recycling